Menaquinone biosynthesis in Sporobacter termitidis DSM 10068

Class: Quinol/quinone metabolism. Proteins placed by automatic annotation (unreviewed entries).

Sub-pathway: menaquinol from 1,4-dihydroxy-2-naphthoate
Step 1 of 2: 1,4-dihydroxy-2-naphthoate polyprenyltransferase (EC 2.5.1.74). Genes: menA (SAMN02745823_02083, A0A1M5XXE2)
  an all-trans-polyprenyl diphosphate + 1,4-dihydroxy-2-naphthoate + H(+) = a 2-demethylmenaquinol + CO2 + diphosphate [RHEA:26478]

Not placed at a step:
Other members. Genes: SAMN02745823_02068 (A0A1M5XV64)
